Complement and coagulation cascades
Organism: Bos taurus. WikiPathways WP558.
This pathway was inferred from Homo sapiens pathway WP558.gpml (WP558_r141201) with a 85.0% conversion rate.
Classified as: complement system pathway

Blood coagulation is a series of coordinated and calcium-dependent proenzyme-to-serine protease conversions likely to be localized on the surfaces of activated cells in vivo. It culminates in the formation of thrombin, the enzyme responsible for the conversion of soluble fibrinogen to the insoluble fibrin clot.
The kallikrein-kinin system is an endogenous metabolic cascade, triggering of which results in the release of vasoactive kinins (bradykinin-related peptides). Kinin peptides are implicated in many physiological and pathological processes including the regulation of blood pressure and sodium homeostasis, inflammatory processes, and the cardioprotective effects of preconditioning.
Complement is a system of plasma proteins that is activated by the presence of pathogens. There are three pathways of complement activation: the classical pathway, the lectin pathway, and the alternative pathway. All of these pathways generate a crucial enzymatic activity that, intern, generates the effector molecules of complement. The three main consequences of complement activation are the opsonization of pathogens, the recruitment of inflammatory and immunocompetent cells, and the direct killing of pathogens.
Source: KEGG 

Proteins on this pathway have targeted assays available via the CPTAC Assay Portal

Steps of the pathway (the order is not curated; it follows the arrows of the diagram):
1. TFPI inhibits (F7, F3)
2. TFPI -- (F10, F5)
3. (F7, F3) leads to (F10, F5)
4. (F10, F5) leads to F2
5. F2 leads to F2R + (F7, F3)
6. F2 leads to FGB
7. F2R leads to Platelet, monocyte, lymphocyte, endothelial cells, smooth muscle cells activation, etc (dashed line)
8. FGB leads to Fibrin monomer
9. Fibrin monomer leads to Clot (dashed line)
10. Clot leads to fibrin degradation products (promoted by PLG; dashed line)
11. Vascular injury leads to (F7, F3) (dashed line)
12. SERPIND1 inhibits F2
13. CPB2 inhibits Fibrin monomer
14. F13B leads to Fibrin monomer
15. (SERPINA5 (LOC338050), SERPINA1, A2M, SERPINC1) inhibits (F10, F5)
16. (SERPINA5 (LOC338050), SERPINA1, A2M, SERPINC1) inhibits Thrombin
17. (SERPINA5 (LOC338050), SERPINA1, A2M, SERPINC1) inhibits 109821
18. (SERPINA5 (LOC338050), SERPINA1, A2M, SERPINC1) inhibits (F8, F9, VWF)
19. (SERPINA5 (LOC338050), SERPINA1, A2M, SERPINC1) inhibits (PROC, PROS1)
20. Thrombin leads to THBD + 109821 + F13B
21. THBD leads to (PROC, PROS1)
22. (PROC, PROS1) leads to (F10, F5) + (F8, F9, VWF)
23. (PROC, PROS1) leads to SERPINE1
24. SERPINE1 inhibits PLAT
25. 109821 leads to (F8, F9, VWF)
26. (F8, F9, VWF) leads to (F10, F5)
27. PLAT:PLAU complex leads to PLAUR
28. PLAT:PLAU complex leads to PLG
29. PLAUR leads to Cell adhesion, migration, proliferation, etc (dashed line)
30. PLG leads to C3 Convertase (dashed line)
31. C3 Convertase leads to (C3, CFB)
32. C3 Convertase leads to CLTC
33. C3 Convertase leads to C5AR1:C3AR1 complex
34. (C3, CFB) leads to C3 Convertase (stimulated by CFD)
35. CLTC leads to Cell lysis (promoted by (C7, C6, C8G, C9); dashed line)
36. Collagen, basement membrane, activated platelets, etc. leads to F12 (dashed line)
37. F12 leads to 109821
38. F12 leads to PLG + KLKB1
39. F12 leads to (C3, CFB) (dashed line)
40. KLKB1 leads to PLG
41. KLKB1 leads to KNG1
42. KNG1 leads to F12 (with KLKB1)
43. KNG1 leads to Bradykinin
44. Bradykinin leads to BDKRB2
45. BDKRB2 leads to Cell adhesion, migration, proliferation, etc (dashed line)
46. SERPINF2 inhibits PLG
47. (CRRY, MCP (LOC518224), CD55) inhibits C3 Convertase
48. CFH inhibits (C3, CFB)
49. CFI inhibits C3 Convertase
50. CLU inhibits (C7, C6, C8G, C9)
51. CD59A inhibits (C7, C6, C8G, C9)
52. Zymosan, insulin, etc. leads to (C3, CFB) (dashed line)
53. LMAN1 -- (MASP2, MASP1)
54. (MASP2, MASP1) leads to (C2, C4A)
55. (C2, C4A) leads to C3 Convertase
56. (C2, C4A) leads to CR2:CR1 complex (with CLTC, C3 Convertase)
57. Antibody/antigen complex -- C1QB
58. SERPING1 inhibits C1S:C1QC:C1R:C1QB:C1QA complex
59. C1S:C1QC:C1R:C1QB:C1QA complex leads to (C2, C4A)

Gene products (58): C2, PLAT, CFD, F8, LOC338050, F9, F2R, CLU, SERPINA1, TFPI, CFH, FGB, KLKB1, MASP2, C5AR1, A2M, LOC518224, F13B, F10, F7, CR2, F3, SERPING1, C1S, C1QC, BDKRB2, C7, F5, VWF, PLAU, SERPINF2, C3AR1, THBD, CLTC, CFI, F2, CD55, C1R, PROC, PROS1, PLAUR, C1QB, SERPINE1, C6, C1QA, C8G, F12, LMAN1, C9, SERPINC1, PLG, SERPIND1, C3, CFB, MASP1, CPB2, C4A, KNG1

Small molecules: Fibrin monomer (CAS 9001-31-4), Bradykinin (CAS 58-82-2)

Diagram labels: Coagulation cascade; Extrinsic pathway; Cross-linked fibrin polymer; Degradation; Kinin kallikrein system; Fibrinolytic system; Complement cascade; Alternative pathway; C3b/Bb; Lectin pathway; C4b/2a; membrane attack complex; C3b; Classical pathway; C4a; C3a; C5a; Mediators; C3b/4b, C3b, C3d
Notes on components:
- CRRY: Only exists in mouse+rat in UniProt?
- CD59A: Only exists in mouse+zebrafish in UniProt?
- C7: MGI:88235 LL:109828
- CD55: Alternative name for Complement decay-accelerating factor, Gene CD55
References:
- https://www.genome.jp/dbget-bin/www_bget?pathway+map04610. KEGG Pathway map04610